A KEGG organism pathway
Organism: Salipiger abyssi (Prokaryotes > Bacteria > Alphaproteobacteria > Salipiger)
Derived from the reference map by orthology, which does not show that the pathway is active here.

Reaction sequence 1:
1. Tetrahydrofolate <=> 5,10-Methylenetetrahydrofolate. 5,10-Methylenetetrahydrofolate + Glycine + H2O <=> Tetrahydrofolate + L-Serine (R00945, EC 2.1.2.1). Catalysed by glycine hydroxymethyltransferase: Ga0080574_TMP1249, Ga0080574_TMP400, Ga0080574_TMP421.
2. 5,10-Methylenetetrahydrofolate <=> 5,10-Methenyltetrahydrofolate. 5,10-Methylenetetrahydrofolate + NADP+ <=> 5,10-Methenyltetrahydrofolate + NADPH (R01220, EC 1.5.1.5). Catalysed by methylenetetrahydrofolate dehydrogenase (NADP+) / methenyltetrahydrofolate cyclohydrolase: 5 (Ga0080574_TMP2912), 5 (Ga0080574_TMP390), Ga0080574_TMP415.
3. 5,10-Methenyltetrahydrofolate <=> 10-Formyltetrahydrofolate. 5,10-Methenyltetrahydrofolate + H2O <=> 10-Formyltetrahydrofolate + H+ (R01655, EC 3.5.4.9). Catalysed by methylenetetrahydrofolate dehydrogenase (NADP+) / methenyltetrahydrofolate cyclohydrolase: 5, Ga0080574_TMP415.
4. 10-Formyltetrahydrofolate <=> Tetrahydrofolate. Tetrahydrofolate + Formate + ATP <=> ADP + Orthophosphate + 10-Formyltetrahydrofolate (R00943, EC 6.3.4.3). Catalysed by formate--tetrahydrofolate ligase: Ga0080574_TMP2910.

Reaction sequence 2:
1. Choline => Betaine aldehyde. Choline + Acceptor <=> Betaine aldehyde + Reduced acceptor (R01025, EC 1.1.99.1). Catalysed by choline dehydrogenase: Ga0080574_TMP1128, Ga0080574_TMP3570.
2. Betaine aldehyde => Betaine. Betaine aldehyde + NAD+ + H2O <=> Betaine + NADH + 2 H+ (R02565, EC 1.2.1.8). Catalysed by betaine-aldehyde dehydrogenase: Ga0080574_TMP2116, Ga0080574_TMP335, Ga0080574_TMP337, Ga0080574_TMP3692. Alternatively: Betaine aldehyde + NADP+ + H2O <=> Betaine + NADPH + 2 H+ (R02566, EC 1.2.1.8). Catalysed by betaine-aldehyde dehydrogenase: Ga0080574_TMP2116, Ga0080574_TMP335, Ga0080574_TMP337, Ga0080574_TMP3692.

Reaction sequence 3 (genes listed for only part of it):
1. L-Methionine => S-Adenosyl-L-methionine. Orthophosphate + Diphosphate + S-Adenosyl-L-methionine <=> ATP + L-Methionine + H2O (R00177, EC 2.5.1.6). Catalysed by S-adenosylmethionine synthetase: Ga0080574_TMP1316.
2. S-Adenosyl-L-methionine => S-Adenosyl-L-homocysteine. Reaction R04858. No gene is listed for this step.
3. S-Adenosyl-L-homocysteine => L-Homocysteine. S-Adenosyl-L-homocysteine + H2O <=> Adenosine + L-Homocysteine (R00192, EC 3.13.2.1). Catalysed by adenosylhomocysteinase: Ga0080574_TMP2209.
4. L-Serine + L-Homocysteine => L-Cystathionine. Reaction R01290. No gene is listed for this step.

Further reactions:
5-Methyltetrahydrofolate <=> Tetrahydrofolate. 5-Methyltetrahydrofolate + L-Homocysteine <=> Tetrahydrofolate + L-Methionine (R00946, EC 2.1.1.13). Catalysed by 5-methyltetrahydrofolate--homocysteine methyltransferase: Ga0080574_TMP3719, Ga0080574_TMP4290, Ga0080574_TMP4291.
Tetrahydrofolate <=> 5,10-Methylenetetrahydrofolate. [Protein]-S8-aminomethyldihydrolipoyllysine + Tetrahydrofolate <=> Dihydrolipoylprotein + 5,10-Methylenetetrahydrofolate + Ammonia (R04125, EC 2.1.2.10). Catalysed by glycine cleavage system T protein (aminomethyltransferase): Ga0080574_TMP1124, Ga0080574_TMP2226, Ga0080574_TMP430.
5,10-Methylenetetrahydrofolate <=> Tetrahydrofolate. 5,10-Methylenetetrahydrofolate + dUMP + NADPH + H+ <=> Tetrahydrofolate + dTMP + NADP+ (R06613, EC 2.1.1.148). Catalysed by thymidylate synthase (FAD): Ga0080574_TMP3357.
5,10-Methylenetetrahydrofolate => 5-Methyltetrahydrofolate. 5-Methyltetrahydrofolate + NAD+ <=> 5,10-Methylenetetrahydrofolate + NADH + H+ (R07168, EC 1.5.1.54). Catalysed by methylenetetrahydrofolate reductase (NADH): Ga0080574_TMP4293, Ga0080574_TMP4407.
5,10-Methenyltetrahydrofolate => Folinic acid. Folinic acid <=> 5,10-Methenyltetrahydrofolate + H2O (R02300, EC 2.1.2.10). Catalysed by glycine cleavage system T protein (aminomethyltransferase): Ga0080574_TMP1124, Ga0080574_TMP2226, Ga0080574_TMP430.
Folinic acid => 5,10-Methenyltetrahydrofolate. ATP + Folinic acid + H+ <=> ADP + Orthophosphate + 5,10-Methenyltetrahydrofolate (R02301, EC 6.3.3.2). Catalysed by 5-formyltetrahydrofolate cyclo-ligase: Ga0080574_TMP4692.
5,10-Methenyltetrahydrofolate => Tetrahydrofolate. 5'-Phosphoribosylglycinamide + 5,10-Methenyltetrahydrofolate + H2O <=> 5'-Phosphoribosyl-N-formylglycinamide + Tetrahydrofolate (R04326, EC 2.1.2.2). Catalysed by phosphoribosylglycinamide formyltransferase 1: Ga0080574_TMP4489.
10-Formyltetrahydrofolate => Tetrahydrofolate. 10-Formyltetrahydrofolate + H2O <=> Formate + Tetrahydrofolate (R00944, EC 3.5.1.10). Catalysed by formyltetrahydrofolate deformylase: Ga0080574_TMP2522, Ga0080574_TMP402, Ga0080574_TMP416, Ga0080574_TMP4316.
10-Formyltetrahydrofolate <=> Tetrahydrofolate. 10-Formyltetrahydrofolate + 5'-Phosphoribosylglycinamide <=> Tetrahydrofolate + 5'-Phosphoribosyl-N-formylglycinamide (R04325, EC 2.1.2.2). Catalysed by phosphoribosylglycinamide formyltransferase 1: Ga0080574_TMP4489.
10-Formyltetrahydrofolate <=> Tetrahydrofolate. 10-Formyltetrahydrofolate + 1-(5'-Phosphoribosyl)-5-amino-4-imidazolecarboxamide <=> Tetrahydrofolate + 1-(5'-Phosphoribosyl)-5-formamido-4-imidazolecarboxamide (R04560, EC 2.1.2.3). Catalysed by phosphoribosylaminoimidazolecarboxamide formyltransferase / IMP cyclohydrolase: Ga0080574_TMP4758.

Other genes on the map:
Ga0080574_TMP2224: glycine dehydrogenase [K00281; EC 1.4.4.2]
Ga0080574_TMP1013: dihydrolipoamide dehydrogenase [K00382; EC 1.8.1.4]
Ga0080574_TMP2413: dihydrolipoamide dehydrogenase [K00382; EC 1.8.1.4]
Ga0080574_TMP3129: dihydrolipoamide dehydrogenase [K00382; EC 1.8.1.4]
Ga0080574_TMP826: dihydrolipoamide dehydrogenase [K00382; EC 1.8.1.4]
Ga0080574_TMP2225: glycine cleavage system H protein [K02437]

Name of this pathway: One carbon pool by folate - Salipiger abyssi
KEGG pathway paby00670
Class: Metabolism > Metabolism of cofactors and vitamins

Modules complete in this genome:
C1-unit interconversion, prokaryotes (M00140)
Betaine biosynthesis, choline => betaine (M00555)
Glycine cleavage system (M00621)
